# Mismatch repair - Candidatus Moanibacter tarae
KEGG pathway mtar03430
Organism: Candidatus Moanibacter tarae (Prokaryotes > Bacteria > Verrucomicrobiota > Moanibacter)
Genes are placed on KEGG's reference pathway by orthology. The organism may not use every step.
Class: Genetic Information Processing > Replication and repair

Genes:
- mutS (DF168_01171): DNA mismatch repair protein MutS [K03555]
- mutL (DF168_02061): DNA mismatch repair protein MutL [K03572]
- pcrA (DF168_01827): ATP-dependent DNA helicase PcrA [K03657; EC 5.6.2.4]
- xseA (DF168_00054): Exodeoxyribonuclease 7 large subunit [K03601; EC 3.1.11.6]
- xseB (DF168_00900): Exodeoxyribonuclease 7 small subunit [K03602; EC 3.1.11.6]
- DF168_00586: hypothetical protein [K10857; EC 3.1.11.-]
- recJ (DF168_02085): Single-stranded-DNA-specific exonuclease RecJ [K07462; EC 3.1.-.-]
- ssb (DF168_02219): Single-stranded DNA-binding protein [K03111]
- dnaE (DF168_00512): DNA polymerase III subunit alpha [K02337; EC 2.7.7.7]
- dnaN (DF168_01998): Beta sliding clamp [K02338; EC 2.7.7.7]
- dnaX_1 (DF168_01057): DNA polymerase III subunit tau [K02343; EC 2.7.7.7]
- dnaX_2 (DF168_01170): DNA polymerase III subunit tau [K02343; EC 2.7.7.7]
- ligA (DF168_00618): DNA ligase [K01972; EC 6.5.1.2]
